Subunit: PCK2
Organism: Homo sapiens

Predicted complexes listed under this subunit:
1. ADA, PCK1, PCK2 [hu.MAP2]
2. ADA, PCK2 [hu.MAP, hu.MAP2]